PlantSEED subsystem: Cardiolipin biosynthesis

Organism: Selaginella moellendorffii. PlantSEED functional roles with their genes and reactions; genes were assigned by protein similarity to curated Arabidopsis enzymes.

CDP-diacylglycerol--glycerol-3-phosphate 3-phosphatidyltransferase (EC 2.7.8.5)
  genes: 78503
  Glycerol-3-phosphate + CDP-1,2-dipalmitoylglycerol <=> CMP + H+ + 1,2-dipalmitoyl-phosphatidylglycerol-phosphate
  Glycerol-3-phosphate + CDP-1-18:1(9Z)-2-16:0-glycerol <=> CMP + H+ + phosphatidylglycerophosphate (1-18:1(9Z), 2-16:1)
Cardiolipin synthetase (EC 2.7.8.-)
  genes: 405738
  CDPDIACYLGLYCEROL + L-1-PHOSPHATIDYL-GLYCEROL <=> CMP + H+ + CARDIOLIPIN

Class: Lipids

MetaCyc pathways covered: cardiolipin biosynthesis II